Organism: Zea mays
Source: PlantRegMap
Method: promoter scan with the factor's binding motif, no further support

Genes with the motif in their promoter (190):
AC183888.4_FG006, AC190883.2_FG005, AC191748.3_FG001, AC192240.3_FG005, AC193499.3_FG004, AC193754.3_FG005, AC196708.3_FG006, AC198208.3_FG002, AC199572.3_FG005, AC199875.3_FG002, AC202532.4_FG006, AC213350.3_FG005, AC217977.3_FG001, AC233955.1_FG008, AC233979.1_FG009, GRMZM2G001255, GRMZM2G001889, GRMZM2G001918, GRMZM2G003814, GRMZM2G005737, GRMZM2G005955, GRMZM2G010142, GRMZM2G010936, GRMZM2G011893, GRMZM2G014917,
GRMZM2G018782, GRMZM2G020676, GRMZM2G021129, GRMZM2G023650, GRMZM2G025210, GRMZM2G033867, GRMZM2G035298, GRMZM2G040020, GRMZM2G042639, GRMZM2G044531, GRMZM2G049779, GRMZM2G052386, GRMZM2G054852, GRMZM2G055101, GRMZM2G055501, GRMZM2G056078, GRMZM2G057413, GRMZM2G060467, GRMZM2G061542, GRMZM2G061885, GRMZM2G061922, GRMZM2G063133, GRMZM2G064352, GRMZM2G064608, GRMZM2G064799,
GRMZM2G065284, GRMZM2G065617, GRMZM2G066373, GRMZM2G066575, GRMZM2G069928, GRMZM2G070047, GRMZM2G072806, GRMZM2G075461, GRMZM2G075488, GRMZM2G078022, GRMZM2G078389, GRMZM2G079308, GRMZM2G085199, GRMZM2G086925, GRMZM2G087921, GRMZM2G087944, GRMZM2G088590, GRMZM2G089238, GRMZM2G090669, GRMZM2G092167, GRMZM2G093050, GRMZM2G093647, GRMZM2G094050, GRMZM2G096422, GRMZM2G096713,
GRMZM2G097651, GRMZM2G097804, GRMZM2G098800, GRMZM2G099467, GRMZM2G100380, GRMZM2G101497, GRMZM2G102255, GRMZM2G102664, GRMZM2G105641, GRMZM2G105922, GRMZM2G108716, GRMZM2G109515, GRMZM2G110409, GRMZM2G111622, GRMZM2G115013, GRMZM2G115518, GRMZM2G115660, GRMZM2G117028, GRMZM2G118191, GRMZM2G119782, GRMZM2G120440, GRMZM2G120938, GRMZM2G124739, GRMZM2G126749, GRMZM2G126832,
GRMZM2G129907, GRMZM2G130232, GRMZM2G134671, GRMZM2G134770, GRMZM2G135904, GRMZM2G137407, GRMZM2G137869, GRMZM2G139328, GRMZM2G139349, GRMZM2G139994, GRMZM2G142048, GRMZM2G145396, GRMZM2G147279, GRMZM2G149281, GRMZM2G152179, GRMZM2G153611, GRMZM2G156019, GRMZM2G157317, GRMZM2G157350, GRMZM2G159849, GRMZM2G161175, GRMZM2G165836, GRMZM2G165998, GRMZM2G166455, GRMZM2G167999,
GRMZM2G168196, GRMZM2G169462, GRMZM2G169615, GRMZM2G174562, GRMZM2G175805, GRMZM2G177203, GRMZM2G181236, GRMZM2G300258, GRMZM2G303509, GRMZM2G305280, GRMZM2G319150, GRMZM2G322351, GRMZM2G342515, GRMZM2G362828, GRMZM2G368993, GRMZM2G381051, GRMZM2G393150, GRMZM2G401179, GRMZM2G405760, GRMZM2G406108, GRMZM2G409627, GRMZM2G410134, GRMZM2G416386, GRMZM2G420630, GRMZM2G422932,
GRMZM2G441722, GRMZM2G456186, GRMZM2G463291, GRMZM2G464037, GRMZM2G470422, GRMZM2G480712, GRMZM2G506602, GRMZM2G540210, GRMZM2G557123, GRMZM2G564747, GRMZM2G590027, GRMZM2G700995, GRMZM2G701594, GRMZM2G701596, GRMZM2G701900, GRMZM2G701994, GRMZM2G702204, GRMZM2G703223, GRMZM2G703691, GRMZM5G815098, GRMZM5G815531, GRMZM5G817058, GRMZM5G817246, GRMZM5G819452, GRMZM5G822098,
GRMZM5G825909, GRMZM5G843571, GRMZM5G850036, GRMZM5G865483, GRMZM5G866082, GRMZM5G869311, GRMZM5G874578, GRMZM5G875564, GRMZM5G877423, GRMZM5G880410, GRMZM5G882116, GRMZM5G891783, GRMZM5G899708, MIR160g, pht1

Regulon: GRMZM2G125243 targets
Family: bZIP
